IMP biosynthesis via salvage pathway in Desulfobacter postgatei 2ac9

Class: Purine metabolism. Proteins placed by automatic annotation (unreviewed entries).

Sub-pathway: IMP from hypoxanthine
Step 1 of 1: hypoxanthine phosphoribosyltransferase (EC 2.4.2.8). Genes: DespoDRAFT_00259 (I5AYI3)
  GMP + diphosphate = guanine + 5-phospho-alpha-D-ribose 1-diphosphate [RHEA:25424]
  IMP + diphosphate = hypoxanthine + 5-phospho-alpha-D-ribose 1-diphosphate [RHEA:17973]
